Organism: Candidatus Azoamicus ciliaticola, genome GCF_902860225.1 (Gammaproteobacteria); 11 of 12 orthologous groups of one pathway present.

- ModA, ABC-type molybdate transport system, periplasmic component (COG0725): ESZ_RS01450 (WP_176605009.1, 243 aa)
- ModB, ABC-type molybdate transport system, permease component (COG4149): ESZ_RS01455 (WP_176605010.1, 223 aa)
- ModC, ABC-type molybdate transport system, ATPase component (COG4148): ESZ_RS01460 (WP_176605011.1, 214 aa)
- MoaA, GTP 3',8-cyclase MoaA (COG2896; EC 4.1.99.22): ESZ_RS00305 (WP_176604816.1, 324 aa)
  GTP + AH2 + S-adenosyl-L-methionine = (8S)-3',8-cyclo-7,8-dihydroguanosine 5'-triphosphate + 5'-deoxyadenosine + L-methionine + A + H(+)
- MoaC, Molybdenum cofactor biosynthesis enzyme MoaC (COG0315; EC 4.6.1.17): ESZ_RS00310 (WP_176604817.1, 323 aa)
  (8S)-3',8-cyclo-7,8-dihydroguanosine 5'-triphosphate = cyclic pyranopterin phosphate + diphosphate
- MoaE, Molybdopterin synthase catalytic subunit MoaE (COG0314; EC 2.8.1.12): ESZ_RS00325 (WP_176604820.1, 139 aa)
  2 [molybdopterin-synthase sulfur-carrier protein]-C-terminal-Gly-aminoethanethioate + cyclic pyranopterin phosphate + H2O = molybdopterin + 2 [molybdopterin-synthase sulfur-carrier protein]-C-terminal Gly-Gly + 2 H(+)
- MoaD, Molybdopterin synthase sulfur carrier subunit MoaD (COG1977; EC 2.8.1.12): ESZ_RS00320 (WP_176604819.1, 86 aa)
  2 [molybdopterin-synthase sulfur-carrier protein]-C-terminal-Gly-aminoethanethioate + cyclic pyranopterin phosphate + H2O = molybdopterin + 2 [molybdopterin-synthase sulfur-carrier protein]-C-terminal Gly-Gly + 2 H(+)
- MobA, Molybdopterin-guanine dinucleotide biosynthesis protein A (COG0746; EC 2.7.7.77): ESZ_RS00330 (WP_176604821.1, 186 aa)
  Mo-molybdopterin + GTP + H(+) = Mo-molybdopterin guanine dinucleotide + diphosphate
- ThiF, Molybdopterin biosynthesis adenylyltransferase (COG0476; EC 2.7.7.80): ESZ_RS01465 (WP_176605012.1, 245 aa)
  [molybdopterin-synthase sulfur-carrier protein]-C-terminal Gly-Gly + ATP + H(+) = [molybdopterin-synthase sulfur-carrier protein]-C-terminal Gly-Gly-AMP + diphosphate
- MoeA, Molybdopterin Mo-transferase (COG0303; EC 2.10.1.1): ESZ_RS00315 (WP_176604818.1, 413 aa)
  adenylyl-molybdopterin + molybdate = Mo-molybdopterin + AMP + H(+)
- MoaB, Molybdopterin adenylyltransferase MoaB/MogA (COG0521; EC 2.7.7.75): ESZ_RS00310 (WP_176604817.1, 323 aa)
  molybdopterin + ATP + H(+) = adenylyl-molybdopterin + diphosphate
Not found in this genome: MobB (COG1763)

Pathway or system: Molybdopterin biosynthesis.
